Organism: Veillonella parvula DSM 2008, genome GCF_000024945.1 (Negativicutes); 5 of 13 orthologous groups of one pathway present.

- PanD, Aspartate 1-decarboxylase (COG0853; EC 4.1.1.11): VPAR_RS04715 (WP_004695834.1, 130 aa)
- PanC, Pantothenate synthetase (pantoate--beta-alanine ligase, AMP-forming) (COG0414; EC 6.3.2.1): VPAR_RS04720 (WP_012864369.1, 280 aa)
- CoaBC, Phosphopantothenoylcysteine synthetase (COG0452; EC 4.1.1.36;EC 6.3.2.5): VPAR_RS04275 (WP_012864306.1, 401 aa)
- CoaD, Phosphopantetheine adenylyltransferase (COG0669; EC 2.7.7.3): VPAR_RS04240 (WP_004693226.1, 163 aa)
- CoaE, Dephospho-CoA kinase (COG0237; EC 2.7.1.24): VPAR_RS03930 (WP_012864252.1, 200 aa)
Not found in this genome: PanB (COG0413), PanE (COG1893), GadA (COG0076), aPPS (COG1701), CoaA (COG1072), PanK (COG5146), PoK (COG1829), CAB4 (COG1019)

Pathway or system: Pantothenate/CoA biosynthesis.
